Organism: Acerihabitans arboris. Proteins placed by automatic annotation (unreviewed entries).

Sub-pathway: L-glutamate from L-proline
Step 2 of 2: L-glutamate gamma-semialdehyde dehydrogenase (EC 1.2.1.88); proline dehydrogenase (EC 1.5.5.2). Genes: putA (GRH90_04675, A0A845SBD3), putA (GRH90_07465, A0A845SCU1)
  L-glutamate 5-semialdehyde + NAD(+) + H2O = L-glutamate + NADH + 2 H(+) [RHEA:30235]
  L-proline + a quinone = (S)-1-pyrroline-5-carboxylate + a quinol + H(+) [RHEA:23784]

Pathway: L-proline degradation into L-glutamate (amino-acid degradation) in Acerihabitans arboris.
